Organism: Phyllostachys edulis
Source: MapMan bin assignment (PLAZA 5.0)

Genes assigned to this bin (2):
- PH02Gene44274
- PH02Gene13116

MapMan bin: Protein biosynthesis > mRNA quality control > NMD Nonsense-Mediated Decay > effector protein (UPF1)
Identifier: 17.3.2.3
Parent bin: Protein biosynthesis > mRNA quality control > NMD Nonsense-Mediated Decay
